L-kynurenine degradation in Alternaria alternata

Class: Amino-acid degradation. Proteins placed by automatic annotation (unreviewed entries).

Sub-pathway: L-alanine and anthranilate from L-kynurenine
Step 1 of 1: kynureninase (EC 3.7.1.3). Genes: BNA5 (CC77DRAFT_1065023, A0A177DBP4)
  L-kynurenine + H2O = anthranilate + L-alanine + H(+) [RHEA:16813]
  3-hydroxy-L-kynurenine + H2O = 3-hydroxyanthranilate + L-alanine + H(+) [RHEA:25143]
Step 1 of 1: kynureninase (EC 3.7.1.3). Genes: BNA5 (CC77DRAFT_982447, A0A177DWS5)
  3-hydroxy-L-kynurenine + H2O = 3-hydroxyanthranilate + L-alanine + H(+) [RHEA:25143]
  L-kynurenine + H2O = anthranilate + L-alanine + H(+) [RHEA:16813]
